Glutamate metabolism in Moraxella ovis 199 55
Subsystem of EMBL GEMs Moraxella ovis 199 55, a genome-scale metabolic model of Moraxella ovis 199 55. It holds 4 reactions and 4 genes.
The model file names no subsystems; reactions are grouped by the subsystem or pathway that their identifiers have in BiGG, VMH, KEGG or MetaCyc, so a group may be only a fragment of its pathway.

1. Glutamine synthetase, EC 6.3.1.2
   ATP + L-Glutamate + Ammonium => ADP + L-Glutamine + H+ + Phosphate  (cytosol)
   Genes: WP_063513928.1

2. Glutaminase, EC 6.3.5.5
   L-Glutamine + H2O => L-Glutamate + Ammonium  (cytosol)
   Genes: WP_063514604.1

3. Glutamate dehydrogenase  NAD, EC 1.4.1.4
   L-Glutamate + H2O + NAD+ => 2-Oxoglutarate + H+ + NADH + Ammonium  (cytosol)
   Genes: WP_063513631.1 or WP_063514140.1

4. Glutamate dehydrogenase (NADP), EC 1.4.1.4
   L-Glutamate + H2O + NADP+ <=> 2-Oxoglutarate + H+ + NADPH + Ammonium  (cytosol)
   Genes: WP_063513631.1